Organism: Lactuca sativa
Source: MapMan bin assignment (PLAZA 5.0)

Genes assigned to this bin (2):
- Lsat_1_v5_gn_5_53121
- Lsat_1_v5_gn_4_109141

MapMan bin: Cell wall organisation > hemicellulose > xyloglucan > biosynthesis > 1,6-alpha-xylosyltransferase (XXT)
Identifier: 21.2.1.1.2
Parent bin: Cell wall organisation > hemicellulose > xyloglucan > biosynthesis
